MapMan bin: RNA processing > RNA surveillance > mRNA deadenylation-dependent decay > mRNA decapping complex > scaffold component VCS
Species: Schrenkiella parvula
Database: MapMan bin assignment (PLAZA 5.0)
Identifier: 16.4.2.2.4
Parent bin: RNA processing > RNA surveillance > mRNA deadenylation-dependent decay > mRNA decapping complex

Genes assigned to this bin (2):
- Sp3g11490
- Sp3g11500
